One subsystem of Path2Models BMID000000142512, a genome-scale metabolic model of Cucumis sativus: 2 reactions and 4 genes.
The model assigns no subsystems; reactions are grouped by the KEGG pathway of their KEGG reaction, so a group may be only a fragment of its pathway. Arrows are two-way because the pipeline did not curate directions.

1. Homogentisate:oxygen 1,2-oxidoreductase (decyclizing), EC 1.13.11.5
   H(+) + 4-maleylacetoacetate <=> homogentisate + dioxygen  (intracellular)
   Genes: LOC101206356 or 101231122

2. 4-fumarylacetoacetate fumarylhydrolase, EC 3.7.1.2
   H2O + 4-fumarylacetoacetate(2-) <=> H(+) + acetoacetate + fumarate(2-)  (intracellular)
   Genes: LOC101206015 or 101230287

Genes: LOC101206356, 101231122, LOC101206015, 101230287

Subsystem: Styrene degradation